Pathway: Fatty acid biosynthesis - Corvus brachyrhynchos (American crow)
KEGG pathway cbrc00061
Organism: Corvus brachyrhynchos (American crow) (Eukaryotes > Animals > Birds > Passeriformes)
The steps and any description are KEGG's general ones. This genome's genes are matched to them by orthology.
Class: Metabolism > Lipid metabolism

[Fatty acid biosynthesis, elongation (module M00083, complete in this genome)]
1) Acetyl-[acyl-carrier protein] + Malonyl-[acyl-carrier protein] => Acetoacetyl-[acp]. Acetyl-[acyl-carrier protein] + Malonyl-[acyl-carrier protein] <=> Acetoacetyl-[acp] + CO2 + Acyl-carrier protein (R04355, EC 2.3.1.179, 2.3.1.85). Catalysed by fatty acid synthase, animal type: FASN (103613078); 3-oxoacyl-[acyl-carrier-protein] synthase II: OXSM (103614110).
2) Acetoacetyl-[acp] <=> (3R)-3-Hydroxybutanoyl-[acyl-carrier protein]. (3R)-3-Hydroxybutanoyl-[acyl-carrier protein] + NADP+ <=> Acetoacetyl-[acp] + NADPH + H+ (R04533, EC 2.3.1.85, 1.1.1.-). Catalysed by fatty acid synthase, animal type: FASN; carbonyl reductase 4 / 3-oxoacyl-[acyl-carrier protein] reductase beta subunit: CBR4 (103619998).
3) (3R)-3-Hydroxybutanoyl-[acyl-carrier protein] <=> But-2-enoyl-[acyl-carrier protein]. (3R)-3-Hydroxybutanoyl-[acyl-carrier protein] <=> But-2-enoyl-[acyl-carrier protein] + H2O (R04428, EC 2.3.1.85). Catalysed by fatty acid synthase, animal type: FASN.
4) But-2-enoyl-[acyl-carrier protein] <=> Butyryl-[acp]. Butyryl-[acp] + NADP+ <=> But-2-enoyl-[acyl-carrier protein] + NADPH + H+ (R04430, EC 2.3.1.85, 1.3.1.-). Catalysed by fatty acid synthase, animal type: FASN; mitochondrial enoyl-[acyl-carrier protein] reductase / trans-2-enoyl-CoA reductase: MECR (103619531).
5) Butyryl-[acp] + Malonyl-[acyl-carrier protein] => 3-Oxohexanoyl-[acp]. Butyryl-[acp] + Malonyl-[acyl-carrier protein] <=> 3-Oxohexanoyl-[acp] + CO2 + Acyl-carrier protein (R04952, EC 2.3.1.179, 2.3.1.85). Catalysed by fatty acid synthase, animal type: FASN; 3-oxoacyl-[acyl-carrier-protein] synthase II: OXSM.
6) 3-Oxohexanoyl-[acp] <=> (3R)-3-Hydroxyhexanoyl-[acyl-carrier protein]. (3R)-3-Hydroxyhexanoyl-[acyl-carrier protein] + NADP+ <=> 3-Oxohexanoyl-[acp] + NADPH + H+ (R04953, EC 2.3.1.85, 1.1.1.-). Catalysed by fatty acid synthase, animal type: FASN; carbonyl reductase 4 / 3-oxoacyl-[acyl-carrier protein] reductase beta subunit: CBR4.
7) (3R)-3-Hydroxyhexanoyl-[acyl-carrier protein] <=> trans-Hex-2-enoyl-[acp]. (3R)-3-Hydroxyhexanoyl-[acyl-carrier protein] <=> trans-Hex-2-enoyl-[acp] + H2O (R04954, EC 2.3.1.85). Catalysed by fatty acid synthase, animal type: FASN.
8) trans-Hex-2-enoyl-[acp] <=> Hexanoyl-[acp]. Hexanoyl-[acp] + NADP+ <=> trans-Hex-2-enoyl-[acp] + NADPH + H+ (R04956, EC 2.3.1.85, 1.3.1.-). Catalysed by fatty acid synthase, animal type: FASN; mitochondrial enoyl-[acyl-carrier protein] reductase / trans-2-enoyl-CoA reductase: MECR.
9) Hexanoyl-[acp] + Malonyl-[acyl-carrier protein] => 3-Oxooctanoyl-[acp]. Hexanoyl-[acp] + Malonyl-[acyl-carrier protein] <=> 3-Oxooctanoyl-[acp] + CO2 + Acyl-carrier protein (R04957, EC 2.3.1.179, 2.3.1.85). Catalysed by fatty acid synthase, animal type: FASN; 3-oxoacyl-[acyl-carrier-protein] synthase II: OXSM.
10) 3-Oxooctanoyl-[acp] <=> (3R)-3-Hydroxyoctanoyl-[acyl-carrier protein]. (3R)-3-Hydroxyoctanoyl-[acyl-carrier protein] + NADP+ <=> 3-Oxooctanoyl-[acp] + NADPH + H+ (R04536, EC 2.3.1.85, 1.1.1.-). Catalysed by fatty acid synthase, animal type: FASN; carbonyl reductase 4 / 3-oxoacyl-[acyl-carrier protein] reductase beta subunit: CBR4.
11) (3R)-3-Hydroxyoctanoyl-[acyl-carrier protein] <=> trans-Oct-2-enoyl-[acp]. (3R)-3-Hydroxyoctanoyl-[acyl-carrier protein] <=> trans-Oct-2-enoyl-[acp] + H2O (R04537, EC 2.3.1.85). Catalysed by fatty acid synthase, animal type: FASN.
12) trans-Oct-2-enoyl-[acp] <=> Octanoyl-[acp]. Octanoyl-[acp] + NADP+ <=> trans-Oct-2-enoyl-[acp] + NADPH + H+ (R04959, EC 2.3.1.85, 1.3.1.-). Catalysed by fatty acid synthase, animal type: FASN; mitochondrial enoyl-[acyl-carrier protein] reductase / trans-2-enoyl-CoA reductase: MECR.
13) Octanoyl-[acp] + Malonyl-[acyl-carrier protein] => 3-Oxodecanoyl-[acp]. Octanoyl-[acp] + Malonyl-[acyl-carrier protein] <=> 3-Oxodecanoyl-[acp] + CO2 + Acyl-carrier protein (R04960, EC 2.3.1.179, 2.3.1.85). Catalysed by fatty acid synthase, animal type: FASN; 3-oxoacyl-[acyl-carrier-protein] synthase II: OXSM.
14) 3-Oxodecanoyl-[acp] <=> (3R)-3-Hydroxydecanoyl-[acyl-carrier protein]. (3R)-3-Hydroxydecanoyl-[acyl-carrier protein] + NADP+ <=> 3-Oxodecanoyl-[acp] + NADPH (R04534, EC 2.3.1.85, 1.1.1.-). Catalysed by fatty acid synthase, animal type: FASN; carbonyl reductase 4 / 3-oxoacyl-[acyl-carrier protein] reductase beta subunit: CBR4.
15) (3R)-3-Hydroxydecanoyl-[acyl-carrier protein] <=> trans-Dec-2-enoyl-[acp]. (3R)-3-Hydroxydecanoyl-[acyl-carrier protein] <=> trans-Dec-2-enoyl-[acp] + H2O (R04535, EC 2.3.1.85). Catalysed by fatty acid synthase, animal type: FASN.
16) trans-Dec-2-enoyl-[acp] <=> Decanoyl-[acp]. Decanoyl-[acp] + NADP+ <=> trans-Dec-2-enoyl-[acp] + NADPH + H+ (R04962, EC 2.3.1.85, 1.3.1.-). Catalysed by fatty acid synthase, animal type: FASN; mitochondrial enoyl-[acyl-carrier protein] reductase / trans-2-enoyl-CoA reductase: MECR.
17) Decanoyl-[acp] + Malonyl-[acyl-carrier protein] => 3-Oxododecanoyl-[acp]. Decanoyl-[acp] + Malonyl-[acyl-carrier protein] <=> 3-Oxododecanoyl-[acp] + CO2 + Acyl-carrier protein (R04963, EC 2.3.1.179, 2.3.1.85). Catalysed by fatty acid synthase, animal type: FASN; 3-oxoacyl-[acyl-carrier-protein] synthase II: OXSM.
18) 3-Oxododecanoyl-[acp] <=> (3R)-3-Hydroxydodecanoyl-[acyl-carrier protein]. (3R)-3-Hydroxydodecanoyl-[acyl-carrier protein] + NADP+ <=> 3-Oxododecanoyl-[acp] + NADPH + H+ (R04964, EC 2.3.1.85, 1.1.1.-). Catalysed by fatty acid synthase, animal type: FASN; carbonyl reductase 4 / 3-oxoacyl-[acyl-carrier protein] reductase beta subunit: CBR4.
19) (3R)-3-Hydroxydodecanoyl-[acyl-carrier protein] <=> trans-Dodec-2-enoyl-[acp]. (3R)-3-Hydroxydodecanoyl-[acyl-carrier protein] <=> trans-Dodec-2-enoyl-[acp] + H2O (R04965, EC 2.3.1.85). Catalysed by fatty acid synthase, animal type: FASN.
20) trans-Dodec-2-enoyl-[acp] <=> Dodecanoyl-[acyl-carrier protein]. Dodecanoyl-[acyl-carrier protein] + NADP+ <=> trans-Dodec-2-enoyl-[acp] + NADPH + H+ (R04725, EC 2.3.1.85, 1.3.1.-). Catalysed by fatty acid synthase, animal type: FASN; mitochondrial enoyl-[acyl-carrier protein] reductase / trans-2-enoyl-CoA reductase: MECR.
21) Dodecanoyl-[acyl-carrier protein] + Malonyl-[acyl-carrier protein] => 3-Oxotetradecanoyl-[acp]. Dodecanoyl-[acyl-carrier protein] + Malonyl-[acyl-carrier protein] <=> 3-Oxotetradecanoyl-[acp] + CO2 + Acyl-carrier protein (R04726, EC 2.3.1.179, 2.3.1.85). Catalysed by fatty acid synthase, animal type: FASN; 3-oxoacyl-[acyl-carrier-protein] synthase II: OXSM.
22) 3-Oxotetradecanoyl-[acp] <=> (3R)-3-Hydroxytetradecanoyl-[acyl-carrier protein]. (3R)-3-Hydroxytetradecanoyl-[acyl-carrier protein] + NADP+ <=> 3-Oxotetradecanoyl-[acp] + NADPH + H+ (R04566, EC 2.3.1.85, 1.1.1.-). Catalysed by fatty acid synthase, animal type: FASN; carbonyl reductase 4 / 3-oxoacyl-[acyl-carrier protein] reductase beta subunit: CBR4.
23) (3R)-3-Hydroxytetradecanoyl-[acyl-carrier protein] <=> trans-Tetradec-2-enoyl-[acp]. (3R)-3-Hydroxytetradecanoyl-[acyl-carrier protein] <=> trans-Tetradec-2-enoyl-[acp] + H2O (R04568, EC 2.3.1.85). Catalysed by fatty acid synthase, animal type: FASN.
24) trans-Tetradec-2-enoyl-[acp] <=> Tetradecanoyl-[acp]. Tetradecanoyl-[acp] + NADP+ <=> trans-Tetradec-2-enoyl-[acp] + NADPH + H+ (R04967, EC 2.3.1.85, 1.3.1.-). Catalysed by fatty acid synthase, animal type: FASN; mitochondrial enoyl-[acyl-carrier protein] reductase / trans-2-enoyl-CoA reductase: MECR.
25) Tetradecanoyl-[acp] + Malonyl-[acyl-carrier protein] => 3-Oxohexadecanoyl-[acp]. Tetradecanoyl-[acp] + Malonyl-[acyl-carrier protein] <=> 3-Oxohexadecanoyl-[acp] + CO2 + Acyl-carrier protein (R04968, EC 2.3.1.179, 2.3.1.85). Catalysed by fatty acid synthase, animal type: FASN; 3-oxoacyl-[acyl-carrier-protein] synthase II: OXSM.
26) 3-Oxohexadecanoyl-[acp] <=> (3R)-3-Hydroxypalmitoyl-[acyl-carrier protein]. (3R)-3-Hydroxypalmitoyl-[acyl-carrier protein] + NADP+ <=> 3-Oxohexadecanoyl-[acp] + NADPH + H+ (R04543, EC 2.3.1.85, 1.1.1.-). Catalysed by fatty acid synthase, animal type: FASN; carbonyl reductase 4 / 3-oxoacyl-[acyl-carrier protein] reductase beta subunit: CBR4.
27) (3R)-3-Hydroxypalmitoyl-[acyl-carrier protein] <=> trans-Hexadec-2-enoyl-[acp]. (3R)-3-Hydroxypalmitoyl-[acyl-carrier protein] <=> trans-Hexadec-2-enoyl-[acp] + H2O (R04544, EC 2.3.1.85). Catalysed by fatty acid synthase, animal type: FASN.
28) trans-Hexadec-2-enoyl-[acp] <=> Hexadecanoyl-[acp]. Hexadecanoyl-[acp] + NADP+ <=> trans-Hexadec-2-enoyl-[acp] + NADPH + H+ (R04970, EC 2.3.1.85, 1.3.1.-). Catalysed by fatty acid synthase, animal type: FASN; mitochondrial enoyl-[acyl-carrier protein] reductase / trans-2-enoyl-CoA reductase: MECR.

[Fatty acid biosynthesis, initiation (module M00082, complete in this genome)]
1) Acetyl-CoA <=> Malonyl-CoA. ATP + Acetyl-CoA + HCO3- <=> ADP + Orthophosphate + Malonyl-CoA (R00742, EC 6.4.1.2). Catalysed by acetyl-CoA carboxylase / biotin carboxylase 2: ACACB (103616066); acetyl-CoA carboxylase / biotin carboxylase 1: ACACA (103613379).
2) Malonyl-CoA => Malonyl-[acyl-carrier protein]. Malonyl-CoA + Acyl-carrier protein <=> CoA + Malonyl-[acyl-carrier protein] (R01626, EC 2.3.1.39, 2.3.1.85). Catalysed by [acyl-carrier-protein] S-malonyltransferase: MCAT (103623376); fatty acid synthase, animal type: FASN.
3) From the substrate of step 1: Acetyl-CoA => Acetyl-[acyl-carrier protein]. Acetyl-CoA + Acyl-carrier protein <=> CoA + Acetyl-[acyl-carrier protein] (R01624, EC 2.3.1.85). Catalysed by fatty acid synthase, animal type: FASN.
4) Acetyl-[acyl-carrier protein] + Malonyl-[acyl-carrier protein] => Acetoacetyl-[acp]. Reaction R04355 (FASN, OXSM), as in step 1 of module M00083.

[Further reactions]
  Hexadecanoic acid => Palmitoyl-CoA. ATP + Hexadecanoic acid + CoA <=> AMP + Palmitoyl-CoA + Diphosphate (R01280, EC 6.2.1.3). Catalysed by long-chain-fatty-acid---CoA ligase: ACSL3 (103611994), ACSL5 (103616273), ACSL4 (103621655), ACSL1 (103622491), ACSL6 (103624213); long-chain-fatty-acid---CoA ligase: ACSBG2 (103622104), ACSBG1 (103622968).
  Acyl-[acyl-carrier protein] + Malonyl-[acyl-carrier protein] => 3-Oxoacyl-[acyl-carrier protein]. Acyl-[acyl-carrier protein] + Malonyl-[acyl-carrier protein] <=> 3-Oxoacyl-[acyl-carrier protein] + CO2 + Acyl-carrier protein (R02768, EC 2.3.1.179). Catalysed by 3-oxoacyl-[acyl-carrier-protein] synthase II: OXSM.
  3-Oxoacyl-[acyl-carrier protein] <=> (3R)-3-Hydroxyacyl-[acyl-carrier protein]. (3R)-3-Hydroxyacyl-[acyl-carrier protein] + NADP+ <=> 3-Oxoacyl-[acyl-carrier protein] + NADPH + H+ (R02767, EC 1.1.1.-). Catalysed by carbonyl reductase 4 / 3-oxoacyl-[acyl-carrier protein] reductase beta subunit: CBR4.
  trans-2,3-Dehydroacyl-[acyl-carrier protein] <=> Acyl-[acyl-carrier protein]. Acyl-[acyl-carrier protein] + NADP+ <=> trans-2,3-Dehydroacyl-[acyl-carrier protein] + NADPH + H+ (R01404, EC 1.3.1.-). Catalysed by fatty acid synthase, animal type: FASN; mitochondrial enoyl-[acyl-carrier protein] reductase / trans-2-enoyl-CoA reductase: MECR.
  Hexadecanoyl-[acp] + Malonyl-[acyl-carrier protein] => 3-Oxostearoyl-[acp]. Hexadecanoyl-[acp] + Malonyl-[acyl-carrier protein] <=> 3-Oxostearoyl-[acp] + Acyl-carrier protein + CO2 (R07762, EC 2.3.1.179). Catalysed by 3-oxoacyl-[acyl-carrier-protein] synthase II: OXSM.
  Octanoyl-[acp] => Octanoic acid. Octanoyl-[acp] + H2O <=> Acyl-carrier protein + Octanoic acid (R08157, EC 3.1.2.21). Catalysed by medium-chain acyl-[acyl-carrier-protein] hydrolase: OLAH (103612339).
  Decanoyl-[acp] => Decanoic acid. Decanoyl-[acp] + H2O <=> Acyl-carrier protein + Decanoic acid (R08158, EC 3.1.2.21). Catalysed by medium-chain acyl-[acyl-carrier-protein] hydrolase: OLAH.
  Dodecanoyl-[acyl-carrier protein] => Dodecanoic acid. Dodecanoyl-[acyl-carrier protein] + H2O <=> Acyl-carrier protein + Dodecanoic acid (R04014, EC 3.1.2.21). Catalysed by medium-chain acyl-[acyl-carrier-protein] hydrolase: OLAH.
  Tetradecanoyl-[acp] => Tetradecanoic acid. Tetradecanoyl-[acp] + H2O <=> Acyl-carrier protein + Tetradecanoic acid (R08159, EC 3.1.2.14). Catalysed by fatty acid synthase, animal type: FASN.
  Hexadecanoyl-[acp] => Hexadecanoic acid. Hexadecanoyl-[acp] + H2O <=> Acyl-carrier protein + Hexadecanoic acid (R01706, EC 2.3.1.85). Catalysed by fatty acid synthase, animal type: FASN.
  Malonyl-CoA + Acetyl-CoA => Long-chain fatty acid. Acetyl-CoA + n Malonyl-CoA + 2n NADPH + 2n H+ <=> Long-chain fatty acid + n CO2 + 2n NADP+ + (n+1) CoA + n H2O (R05188, EC 2.3.1.85). Catalysed by fatty acid synthase, animal type: FASN.
  Long-chain fatty acid => Long-chain acyl-CoA. ATP + Long-chain fatty acid + CoA <=> AMP + Diphosphate + Long-chain acyl-CoA (R00390, EC 6.2.1.3). Catalysed by long-chain-fatty-acid---CoA ligase: ACSL3, ACSL5, ACSL4, ACSL1, ACSL6; long-chain-fatty-acid---CoA ligase: ACSBG2, ACSBG1.
  Malonate => Malonyl-CoA. ATP + Malonate + CoA <=> AMP + Diphosphate + Malonyl-CoA (R12300, EC 6.2.1.76, 6.2.1.-). Catalysed by malonyl-CoA/methylmalonyl-CoA synthetase: ACSF3 (103620532).
  Long-chain acyl-[acyl-carrier protein] => Long-chain fatty acid. Long-chain acyl-[acyl-carrier protein] + H2O <=> Acyl-carrier protein + Long-chain fatty acid (R12329, EC 3.1.2.21). Catalysed by medium-chain acyl-[acyl-carrier-protein] hydrolase: OLAH.

[Modules complete in this genome]
  beta-Oxidation, acyl-CoA synthesis (M00086)
  Fatty acid biosynthesis, initiation (M00082)
  Fatty acid biosynthesis, elongation (M00083)
